Organism: Paenibacillus rhizosphaerae. Proteins placed by automatic annotation (unreviewed entries).

Member: glucuronate isomerase (EC 5.3.1.12). Genes: uxaC (BK138_14765, A0A1R1ERM3)
  D-glucuronate = D-fructuronate [RHEA:13049]
  aldehydo-D-galacturonate = keto-D-tagaturonate [RHEA:27702]
Member: mannonate dehydratase (EC 4.2.1.8). Genes: uxuA (BK138_29580, A0A1R1ECY0), BK138_25670 (A0A1R1EIL1)
  D-mannonate = 2-dehydro-3-deoxy-D-gluconate + H2O [RHEA:20097]
Member: glucuronate isomerase (EC 5.3.1.12). Genes: uxaC (BK138_03850, A0A1R1F0X8)
  aldehydo-D-galacturonate = keto-D-tagaturonate [RHEA:27702]
  D-glucuronate = D-fructuronate [RHEA:13049]

Pathway: pentose and glucuronate interconversion (carbohydrate metabolism) in Paenibacillus rhizosphaerae.
